EMBL GEMs Methyloceanibacter marginalis R 67177: NAD Metabolism
Organism: Methyloceanibacter marginalis R 67177
5 reactions and 2 genes.
The model file names no subsystems; reactions are grouped by the subsystem or pathway that their identifiers have in BiGG, VMH, KEGG or MetaCyc, so a group may be only a fragment of its pathway.

1. Nicotinate-mononucleotide adenylyltransferase, EC 6.3.5.1
   ATP + Deamino-NAD+ + L-Glutamine + H2O => AMP + L-Glutamate + H+ + NAD+ + Diphosphate  (cytosol)
   Genes: WP_069623405.1

2. Nicotinamide ribonucleotide phosphohydrolase, EC 3.1.3.5
   H2O + NMN => Phosphate + N Ribosylnicotinamide C11H15N2O5  (cytosol)
   Genes: WP_069623008.1

3. Purine nucleoside phosphorylase, EC 2.4.2.1
   Phosphate + N Ribosylnicotinamide C11H15N2O5 <=> H+ + Nicotinamide + Alpha-D-Ribose 1-phosphate  (cytosol)

4. Nucleotide phosphatase, EC 2.4.2.1
   H+ + Nicotinate + Alpha-D-Ribose 1-phosphate => Phosphate + Nicotinate D-ribonucleoside  (cytosol)

5. Nicotinate D-ribonucleotide synthase (ATP), EC 2.7.1.173
   ATP + Nicotinate D-ribonucleoside => ADP + H+ + Nicotinate D-ribonucleotide  (cytosol)
   Genes: WP_069623008.1

Genes: WP_069623405.1, WP_069623008.1